EMBL GEMs Bacillus cellulosilyticus DSM 2522, a genome-scale metabolic model of Bacillus cellulosilyticus DSM 2522: subsystems with one or two reactions
The model file names no subsystems; reactions are grouped by the subsystem or pathway that their identifiers have in BiGG, VMH, KEGG or MetaCyc, so a group may be only a fragment of its pathway.

- (R)-3-Hydroxydodecanoyl-[acyl-carrier protein] + Coenzyme A <-> Acyl carrier protein + (R)-3-Hydroxydodecanoyl-CoA in the cytosol. 3 Hydroxyacyl ACPCoA Transacylase, no gene assigned.
- 3-Oxododecanoyl-CoA + H+ + Nicotinamide adenine dinucleotide phosphate - reduced <-> Nicotinamide adenine dinucleotide phosphate + (R)-3-Hydroxydodecanoyl-CoA in the cytosol. R  Hydroxyacyl CoANADP oxidoreductase, encoded by WP_013487560.1.
Subsystem: PHAs Metabolism

- (S)-2-Acetolactate + H+ -> CO2 + R Acetoin in the cytosol. Acetolactate decarboxylase (EC 4.1.1.5), no gene assigned.
Subsystem: Carbohydrate Metabolism

- Acyl carrier protein + H2O -> Apoprotein + H+ + Pantetheine 4'-phosphate in the cytosol. [acyl-carrier-protein] phosphodiesterase (EC 3.1.4.14), encoded by WP_013487333.1.
Subsystem: Vitamins & Cofactor Biosynthesis

- ATP + Coenzyme A + Propionate (n-C3:0) -> AMP + Propanoyl-CoA + Diphosphate in the cytosol. Acetyl-CoA synthase (propionate) (EC 6.2.1.17), encoded by WP_013488547.1.
- ATP + Bicarbonate + Propanoyl-CoA -> ADP + H+ + (S)-Methylmalonyl-CoA + Phosphate in the cytosol. Propionyl-CoA carboxylase (EC 6.4.1.3), encoded by WP_041808185.1.
Subsystem: Propanoate metabolism

- Coenzyme A + Nicotinamide adenine dinucleotide + R Acetoin -> Acetaldehyde + Acetyl-CoA + H+ + Nicotinamide adenine dinucleotide - reduced in the cytosol. Acetoin dehydrogenase, encoded by WP_013489840.1 and WP_013489841.1 and WP_013489842.1.
Subsystem: Alternate Carbon, Butanediol Metabolism

- Acetyl phosphate + H2O -> Acetate + H+ + Phosphate in the cytosol. Acylphosphatase (2) (EC 3.6.1.7), encoded by WP_013487409.1 or WP_013489400.1.
Subsystem: Pyruvate Met

- DAMP + DATP <-> 2 DADP in the cytosol. Adenylate kinase (d form), encoded by WP_013486776.1.
- ATP + H+ + Sulfate -> Adenosine 5'-phosphosulfate + Diphosphate in the cytosol. Sulfate adenylyltransferase (EC 2.7.7.4), encoded by WP_013489926.1.
Subsystem: Nucleotides

- 5-amino-1-(5-phospho-D-ribosyl)imidazole + ATP + CO2 + H2O -> 5-amino-1-(5-phospho-D-ribosyl)imidazole-4-carboxylate + ADP + 2 H+ + Phosphate in the cytosol. Phosphoribosylaminoimidazole carboxylase  ATP dependent, encoded by WP_013487036.1 and WP_013487037.1.
Subsystem: Purine metabolism (De novo)

- 2-Oxoglutarate + D-Alanine <-> D-Glutamate + Pyruvate in the cytosol. D-alanine transaminase (EC 2.6.1.21), encoded by WP_013489690.1.
Subsystem: Stickland Reaction

- D-Glyceraldehyde + H+ + Nicotinamide adenine dinucleotide phosphate - reduced -> Glycerol + Nicotinamide adenine dinucleotide phosphate in the cytosol. Alcohol dehydrogenase  glycerol  NADP (EC 1.1.1.72), encoded by WP_013487264.1 or WP_013488378.1.
- ATP + Dihydroxyacetone -> ADP + Dihydroxyacetone phosphate + H+ in the cytosol. Dihydroxyacetone kinase (EC 2.7.1.29), encoded by WP_013490093.1.
Subsystem: Glycerolipid metabolism

- ATP [cytosol] + H2O [cytosol] + L-Asparagine [extracellular space] -> ADP [cytosol] + L-Asparagine [cytosol] + H+ [cytosol] + Phosphate [cytosol]. L-asparagine transport via ABC system, no gene assigned.
Subsystem: ATP-driven transport

- Betaine aldehyde + H2O + Nicotinamide adenine dinucleotide -> Glycine betaine + 2 H+ + Nicotinamide adenine dinucleotide - reduced in the cytosol. Betaine-aldehyde dehydrogenase (EC 1.2.1.8), no gene assigned.
- Glycine + H+ + Lipoylprotein -> CO2 + S Aminomethyldihydrolipoylprotein in the cytosol. Glycine-cleavage complex (EC 1.4.4.2), encoded by WP_013488287.1 and WP_041808777.1.
Subsystem: Glycine, serine and threonine metabolism

- H2O + Cellobiose -> 2 D-Glucose in the cytosol. Beta-glucosidase (EC 3.2.1.74), encoded by WP_013487328.1.
- H2O + Maltose -> 2 D-Glucose in the cytosol. Alpha glucosidase (EC 3.2.1.20), encoded by WP_013487114.1.
Subsystem: Starch and sucrose metabolism

- H2O + Nicotinamide adenine dinucleotide + Benzaldehyde -> 2 H+ + Nicotinamide adenine dinucleotide - reduced + Benzoate in the cytosol. Benzaldehyde dehydrogenase (EC 1.2.1.29), encoded by WP_013489929.1.
- H2O + Nicotinamide adenine dinucleotide + 4-Hydroxybenzaldehyde -> 4-Hydroxybenzoate + 2 H+ + Nicotinamide adenine dinucleotide - reduced in the cytosol. VNDH 2 (EC 1.2.1.64), encoded by WP_013489929.1.
Subsystem: Aromatic Compound degradation

- Phosphate + Cellobiose <-> D-Glucose 1-phosphate + D-Glucose in the cytosol. Cellobiose phosphorylase (EC 2.4.1.20), encoded by WP_013488923.1.
Subsystem: Cellulose Metabolism

- Choline + Flavin adenine dinucleotide oxidized -> Betaine aldehyde + Flavin adenine dinucleotide reduced in the cytosol. Choline dehydrogenase  FAD dependent (EC 1.1.99.1), encoded by WP_013487947.1.
Subsystem: Other function

- D-Alanine + H2O + O2 -> Hydrogen peroxide + Ammonium + Pyruvate in the cytosol. D amino acid oxidase (EC 1.4.3.3), encoded by WP_013488609.1.
- H+ + Ammonium hydroxide <-> H2O + Ammonium in the cytosol. NH4OH dissociation, no gene assigned.
Subsystem: Other Amino Acid Metabolism

- Dihydroneopterin -> Glycolaldehyde + 2 Amino 4 hydroxy 6 hydroxymethyl 7 8 dihydropteridine in the cytosol. Dihydroneopterin aldolase, encoded by WP_013486712.1.
- 4-Aminobenzoate + 2 Amino 4 hydroxy 6 hydroxymethyl 7 8 dihydropteridine -> Dihydropteroate + H2O in the cytosol. Dihydropteroate synthase, encoded by WP_013486711.1.
Subsystem: Folate biosynthesis

- GTP + 3 H2O -> Formate + 2 H+ + Diphosphate + 2 5 Diamino 6 hydroxy 4 5 phosphoribosylamino pyrimidine in the cytosol. GTP cyclohydrolase II, encoded by WP_041808789.1.
- H+ + H2O + 2 5 Diamino 6 hydroxy 4 5 phosphoribosylamino pyrimidine -> 5-Amino-6-(5'-phosphoribosylamino)uracil + Ammonium in the cytosol. Diaminohydroxyphosphoribosylaminopyrimidine deaminase, encoded by WP_013488402.1.
Subsystem: Riboflavin metabolism

- Flavin adenine dinucleotide reduced + Menaquinone 8 -> Flavin adenine dinucleotide oxidized + Menaquinol 8 in the cytosol. Menaquinone:FAD oxidoreductase, encoded by WP_013489958.1 and WP_013489959.1 and WP_013490672.1.
- Flavin adenine dinucleotide reduced + 2 Nicotinamide adenine dinucleotide + Ferredoxin (reduced form 4:2) <-> Flavin adenine dinucleotide oxidized + 2 Nicotinamide adenine dinucleotide - reduced + Ferredoxin (oxidized form 4:2) in the cytosol. NAD:FAD oxidoreductase, encoded by WP_013489958.1 and WP_013489959.1.
Subsystem: Energy Metabolism

- ATP + 9 Coenzyme A + 7 Flavin adenine dinucleotide oxidized + 8 H2O + 8 Nicotinamide adenine dinucleotide + Octadecenoate (n-C18:1) -> 9 Acetyl-CoA + AMP + 7 Flavin adenine dinucleotide reduced + 8 H+ + 8 Nicotinamide adenine dinucleotide - reduced + Diphosphate in the cytosol. FAO10, no gene assigned.
- ATP + 9 Coenzyme A + 8 Flavin adenine dinucleotide oxidized + 8 H2O + 8 Nicotinamide adenine dinucleotide + Octadecanoate (n-C18:0) -> 9 Acetyl-CoA + AMP + 8 Flavin adenine dinucleotide reduced + 8 H+ + 8 Nicotinamide adenine dinucleotide - reduced + Diphosphate in the cytosol. Fatty acid oxidation (octadecanoate), no gene assigned.
Subsystem: Fatty Acid Metabolism

- D-Fructose 1-phosphate <-> Dihydroxyacetone phosphate + D-Glyceraldehyde in the cytosol. D Fructose 1 phosphate D glyceraldehyde 3 phosphate lyase (EC 4.1.2.13), encoded by WP_013490657.1.
- GTP + H+ + D-Mannose 1-phosphate -> GDP-D-mannose + Diphosphate in the cytosol. Mannose 1 phosphate guanylyltransferase (EC 2.7.7.13), encoded by WP_081457333.1.
Subsystem: Fructose and mannose metabolism

- O2 + Butanesulfonate + Flavin mononucleotide reduced -> Butanal + FMN + H+ + H2O + Sulfite in the cytosol. FMN dependent monooxygenase  butanesulfonate, no gene assigned.
Subsystem: Phosphate and sulfur

- Nicotinamide adenine dinucleotide phosphate + Reduced ferredoxin <-> H+ + Nicotinamide adenine dinucleotide phosphate - reduced + Oxidized ferredoxin in the cytosol. FRDO (EC 1.18.1.2), no gene assigned.
Subsystem: Respiratory chain

- 5,6,7,8-Tetrahydrofolate + S Aminomethyldihydrolipoylprotein -> 5,10-Methylenetetrahydrofolate + Ammonium + Dihydrolipolprotein in the cytosol. Glycine cleavage complex (EC 2.1.2.10), encoded by WP_013488286.1 or (WP_013488286.1 and WP_013490018.1).
Subsystem: One carbon pool by folate

- 3 H2O + Beta-1,3/1,4-glucan (Barley, n=4, Glc beta1->3,4 Glc) -> 4 D-Glucose in the cytosol. Glucan hydrolysis by beta-1,4- and beta-1,3 glucosidase, encoded by WP_013487147.1 or WP_013487328.1.
- 5 H2O + Beta-1,3/1,4-glucan (Barley, n=6, Glc beta1->3,4 Glc) -> 6 D-Glucose in the cytosol. Glucan hydrolysis by beta-1,4- and beta-1,3 glucosidase, encoded by WP_013487147.1 or WP_013487328.1.
Subsystem: Glucan Metabolism

- Glycine + H2O + O2 -> Glyoxylate + Hydrogen peroxide + Ammonium in the cytosol. Glycine oxidase (EC 1.4.3.19, 1.4.3.3), encoded by WP_013488609.1.
Subsystem: Glyoxylate and dicarboxylate metabolism

- 2-Hydroxyhepta-2-4-dienedioate <-> 2-Oxohept-3-ene-1,7-dioate in the cytosol. 2-hydroxyhepta-2,4-diene-1,7-dioate isomerase, encoded by WP_013489560.1.
- H2O + 2-Oxohept-3-ene-1,7-dioate -> 2,4-Dihydroxyhept-2-enedioate in the cytosol. 2-oxo-hept-3-ene-1,7-dioate hydratase (EC 4.2.1.-), no gene assigned.
Subsystem: Tyrosine metabolism

- Isocitrate + Nicotinamide adenine dinucleotide <-> 2-Oxoglutarate + CO2 + Nicotinamide adenine dinucleotide - reduced in the cytosol. Isocitrate dehydrogenase (NAD) (EC 1.1.1.41), encoded by WP_013489428.1.
Subsystem: Citrate cycle (TCA cycle)

- Acetyl-CoA + 20 H+ + 7 Malonyl-CoA + 14 Nicotinamide adenine dinucleotide phosphate - reduced -> 7 CO2 + 8 Coenzyme A + 6 H2O + Hexadecanoate (n-C16:0) + 14 Nicotinamide adenine dinucleotide phosphate in the cytosol. B-ketoacyl synthetase (palmitate, n-C16:0) (EC 2.3.1.85), encoded by WP_013487261.1 and WP_013489126.1 and WP_013489127.1 and WP_013489503.1 and WP_013490597.1 and WP_081457233.1.
Subsystem: Fatty acid elongation

- Potassium [cytosol] + H+ [extracellular space] -> H+ [cytosol] + Potassium [extracellular space]. Potassium transport out via proton antiport, encoded by WP_013488158.1 or WP_013488159.1 or WP_013488161.1 or WP_013488162.1 or WP_013488163.1 or WP_013488164.1.
Subsystem: Channel-type facilitator

- H2O + Laminaribiose -> 2 D-Glucose in the cytosol. Laminaribiase, encoded by WP_013487328.1.
- 14 H2O + Laminarin (n=30 repeat units, beta -1,3 glc) -> 15 Laminaribiose in the extracellular space. Laminarinase (extracellular), encoded by WP_013487147.1.
Subsystem: Laminarine Metabolism

- D-Glucose 6-phosphate -> 1D-myo-Inositol 1-phosphate in the cytosol. Myo Inositol 1 phosphate synthase (EC 5.5.1.4), no gene assigned.
Subsystem: Inositol phosphate metabolism

- Coenzyme A + Nicotinamide adenine dinucleotide + Propanal <-> H+ + Nicotinamide adenine dinucleotide - reduced + Propanoyl-CoA in the cytosol. Methylmalonate-semialdehyde dehydrogenase (propanol) (EC 1.2.1.87), encoded by WP_049786626.1.
Subsystem: 1 2 Propanediol Catabolism

- Coenzyme A + Malonate semialdehyde + Nicotinamide adenine dinucleotide -> Acetyl-CoA + CO2 + Nicotinamide adenine dinucleotide - reduced in the cytosol. Methylmalonate-semialdehyde dehydrogenase (malonic semialdehyde) (EC 1.2.1.27), encoded by WP_049786626.1.
Subsystem: Inositol Metabolism

- ATP + H2O -> ADP + H+ + Phosphate in the cytosol. Nucleoside-triphosphatase (ATP) (EC 3.6.4.9), encoded by WP_013486705.1 or WP_013488188.1 or WP_013489139.1 or WP_013490283.1.
- ATP + H2O -> ADP + H+ + Phosphate in the cytosol. ATP maintenance requirement (EC 3.6.1.15, 3.6.1.3, 3.6.1.5), spontaneous (no gene).
Subsystem: Biomass and maintenance functions

- 2-Oxoglutarate + Coenzyme A + H+ + Oxidized ferredoxin -> CO2 + Succinyl-CoA + Reduced ferredoxin in the cytosol. 2-oxoglutarate synthase (rev) (EC 1.2.7.3), encoded by WP_013489015.1 and WP_013489016.1.
- Nicotinamide adenine dinucleotide + Dihydrolipoamide -> H+ + Nicotinamide adenine dinucleotide - reduced + Lipoamide in the cytosol. Pyruvate dehydrogenase (dihydrolipoamide dehydrogenase) reversible (EC 1.8.1.4), encoded by WP_013489253.1.
Subsystem: TCA cycle

- H+ + Pyruvate + Lipoamide -> CO2 + S-Acetyldihydrolipoamide in the cytosol. Pyruvate dehydrogenase (lipoamide) (EC 1.2.4.1), no gene assigned.
- Coenzyme A + S-Acetyldihydrolipoamide <-> Acetyl-CoA + Dihydrolipoamide in the cytosol. Pyruvate dehydrogenase (dihydrolipoamide) reversible (EC 2.3.1.12), no gene assigned.
Subsystem: Gluconeogenesis

- ATP + Diphosphate -> ADP + Inorganic triphosphate in the cytosol. Polyphosphate kinase, encoded by WP_013488230.1.
Subsystem: Respiration

- Hydrogen peroxide + Methanol -> Formaldehyde + 2 H2O in the cytosol. Peroxidase (multiple substrates) (EC 1.11.1.7), encoded by WP_013487091.1.
Subsystem: Redox Metabolism

- ATP + D-Ribulose -> ADP + H+ + D-Ribulose 5-phosphate in the cytosol. RBK Dr (EC 2.7.1.16, 2.7.1.47), encoded by WP_013487818.1.
Subsystem: Pentose and glucuronate interconversions

- Pyruvate + L-Serine <-> L-Alanine + Hydroxypyruvate in the cytosol. Serine-pyruvate aminotransferase (EC 2.6.1.51), no gene assigned.
Subsystem: Alanine, aspartate and glutamate metabolism

- H+ + Nicotinamide adenine dinucleotide phosphate - reduced + Succinyl-CoA <-> Coenzyme A + Nicotinamide adenine dinucleotide phosphate + Succinic semialdehyde in the cytosol. Succinyl-coA reductase (NADPH) (EC 1.2.1.76), encoded by WP_013489929.1.
Subsystem: Oxidoreduction of electron transfer metabolites

- ATP [cytosol] + H2O [cytosol] + Succinate [extracellular space] -> ADP [cytosol] + H+ [cytosol] + Phosphate [cytosol] + Succinate [cytosol]. Succinate transport via ABC system, encoded by WP_013489968.1.
Subsystem: SUCC transport

- DTDP-L-rhamnose + Nicotinamide adenine dinucleotide phosphate <-> DTDP-4-dehydro-6-deoxy-L-mannose + H+ + Nicotinamide adenine dinucleotide phosphate - reduced in the cytosol. DTDP-4-dehydrorhamnose reductase (EC 1.1.1.133), encoded by WP_013490259.1.
Subsystem: Lipopolysaccharide biosynthesis

- Hydrogen peroxide + Reduced thioredoxin -> 2 H2O + Oxidized thioredoxin in the cytosol. Hydrogen peroxide reductase (thioredoxin) (EC 1.11.1.16), encoded by (WP_013487605.1 and WP_013489735.1) or (WP_013489266.1 and WP_013489859.1).
Subsystem: Cofactor and Prosthetic Group Metabolism

- L-Allo-threonine -> Acetaldehyde + Glycine in the cytosol. L-allo-Threonine Aldolase (EC 4.1.2.5), encoded by WP_013489889.1.
- L-Threonine -> Acetaldehyde + Glycine in the cytosol. Threonine aldolase (EC 4.1.2.5), encoded by WP_013489889.1.
Subsystem: Glycine, serine, alanine, and threonine metabolism

- H2O + Thiamin -> 4-Amino-5-hydroxymethyl-2-methylpyrimidine + 4-Methyl-5-(2-hydroxyethyl)-thiazole + H+ in the cytosol. Thiaminase (EC 3.5.99.2), encoded by WP_013490778.1.
Subsystem: Thiamine metabolism

- 2-Oxoglutarate + L-Tryptophan <-> L-Glutamate + Indolepyruvate in the cytosol. Tryptophan transaminase (EC 2.6.1.27), encoded by WP_013486654.1 or WP_013490318.1.
Subsystem: Tryptophan metabolism

- H2O + UDP-N-acetyl-D-glucosamine -> N-Acetyl-D-mannosamine + H+ + UDP in the cytosol. UDP-N-acetyl-D-glucosamine 2-epimerase (Hydrolysis) (EC 5.1.3.7), encoded by WP_013490472.1.
Subsystem: Aminosugar metabolism

- 2 H+ + H2O + Urea -> CO2 + 2 Ammonium in the cytosol. Urease (EC 3.5.1.5), no gene assigned.
Subsystem: UREA CYCLE